Pyrimidine degradation in Eikenella corrodens KCOM 3110

Genome GCF_003990355.1 (Betaproteobacteria); 6 of 7 orthologous groups present.

- PncA, Ureidoacrylate amidohydrolase (COG1335; EC 3.5.1.110): ELB75_RS07995 (WP_164726851.1, 176 aa), ELB75_RS10990 (WP_126983930.1, 198 aa)
  (1) (Z)-3-ureidoacrylate + H2O + H(+) = (Z)-3-aminoacrylate + NH4(+) + CO2. (2) (Z)-2-methylureidoacrylate + H2O + H(+) = (Z)-2-methylaminoacrylate + NH4(+) + CO2
- RidA, Enamine deaminase RidA (COG0251; EC 3.5.99.10): ELB75_RS02300 (WP_126982556.1, 118 aa), ELB75_RS12185 (WP_126984122.1, 128 aa)
  (1) 2-iminobutanoate + H2O = 2-oxobutanoate + NH4(+). (2) 2-iminopropanoate + H2O = pyruvate + NH4(+)
- NfnB, Malonic semialdehyde reductase (COG0778; EC 1.1.1.298): ELB75_RS00570 (WP_126982235.1, 220 aa), ELB75_RS04005 (WP_126982812.1, 241 aa), ELB75_RS05140 (WP_126983001.1, 219 aa), ELB75_RS09875 (WP_126983766.1, 244 aa), ELB75_RS11210 (WP_126983964.1, 183 aa)
  3-hydroxypropanoate + NADP(+) = 3-oxopropanoate + NADPH + H(+)
- YdfG, 3-hydroxy acid dehydrogenase (COG4221; 1.1.1.298;EC 1.1.1.381): ELB75_RS03495 (WP_126982730.1, 251 aa)
  3-hydroxypropanoate + NADP(+) = 3-oxopropanoate + NADPH + H(+); L-allo-threonine + NADP(+) = aminoacetone + CO2 + NADPH
- RutF, NADH-flavin reductase (COG1853; EC 1.5.1.42): ELB75_RS09170 (WP_126983656.1, 187 aa)
  FMNH2 + NAD(+) = FMN + NADH + 2 H(+)
- UraA, Xanthine/uracil permease (COG2233): ELB75_RS08460 (WP_126983547.1, 458 aa)
Not found in this genome: SsuD (COG2141)
